# Protein export - Enterobacter bugandensis
KEGG pathway ebg03060
Organism: Enterobacter bugandensis (Prokaryotes > Bacteria > Enterobacteria > Enterobacter)
The steps and any description are KEGG's general ones. This genome's genes are matched to them by orthology.
Class: Genetic Information Processing > Folding, sorting and degradation

The protein export is the active transport of proteins from the cytoplasm to the exterior of the cell, or to the periplasmic compartment in Gram-negative bacteria. The sec dependent pathway is the general protein export system that transports newly synthesized proteins into or across the cell membrane. The translocation channel is formed from a conserved trimeric membrane protein complex, called the Sec61/SecY complex. The twin-arginine translocation (Tat) pathway is another protein transport system that transports folded proteins in bacteria, archaea, and chloroplasts. Many Tat systems comprise three functionally different membrane proteins, TatA, TatB, and TatC, but TatA and TatE seem to have overlapping functions, with TatA having by far the more important role.

Genes:
  ffs (FAI37_01440): signal recognition particle 4.5S RNA [K01983]
  secA (FAI37_02935): preprotein translocase subunit SecA [K03070; EC 7.4.2.8]
  secB (FAI37_05975): protein-export chaperone SecB [K03071]
  secD (FAI37_01705): protein translocase subunit SecD [K03072]
  secE (FAI37_05565): preprotein translocase subunit SecE [K03073]
  secF (FAI37_01700): protein translocase subunit SecF [K03074]
  secG (FAI37_09425): preprotein translocase subunit SecG [K03075]
  secY (FAI37_08775): preprotein translocase subunit SecY [K03076]
  lepB (FAI37_12365): signal peptidase I [K03100; EC 3.4.21.89]
  FAI37_03225: lipoprotein signal peptidase [K03101; EC 3.4.23.36]
  FAI37_12145: signal recognition particle protein [K03106; EC 3.6.5.4]
  ftsY (FAI37_05235): signal recognition particle-docking protein FtsY [K03110]
  tatA (FAI37_07800): Sec-independent protein translocase subunit TatA [K03116]
  tatB (FAI37_07805): Sec-independent protein translocase subunit TatB [K03117]
  tatC (FAI37_07810): Sec-independent protein translocase subunit TatC [K03118]
  yajC (FAI37_01710): preprotein translocase subunit YajC [K03210]
  yidC (FAI37_06675): membrane protein insertase YidC [K03217]
  tatE (FAI37_00515): twin-arginine translocase subunit TatE [K03425]
  secM (FAI37_02940): secA regulator SecM [K13301]
